MapMan bin: Cell cycle organisation > mitosis and meiosis > meiotic recombination > meiotic crossover > FIGL1-FLIP meiotic crossover regulator complex > ATPase component FIGL1
Species: Anthoceros agrestis
Database: MapMan bin assignment (PLAZA 5.0)
Identifier: 13.3.5.5.5.1
Parent bin: Cell cycle organisation > mitosis and meiosis > meiotic recombination > meiotic crossover > FIGL1-FLIP meiotic crossover regulator complex

Genes assigned to this bin (1):
- AagrBONN_evm.TU.Sc2ySwM_228.761
